L-tyrosine biosynthesis in Thalassotalea litorea

Class: Amino-acid biosynthesis. Proteins placed by automatic annotation (unreviewed entries).

Other members. Genes: tyrA (FE810_09880, A0A5R9IGV1)
